UDP-alpha-D-glucuronate biosynthesis in Vagococcus fluvialis bH819

Class: Nucleotide-sugar biosynthesis. Proteins placed by automatic annotation (unreviewed entries).

Sub-pathway: UDP-alpha-D-glucuronate from UDP-alpha-D-glucose
Step 1 of 1: UDP-glucose 6-dehydrogenase (EC 1.1.1.22). Genes: FM121_04025 (A0A1X6WLV2)
  UDP-alpha-D-glucose + 2 NAD(+) + H2O = UDP-alpha-D-glucuronate + 2 NADH + 3 H(+) [RHEA:23596]
